Target: Cyp4f15
Organism: Mus musculus (translated from human by orthology)
Identifier: Q99N18

Regulation collected from pathway and interaction resources:
Ppara (Peroxisome proliferator-activated receptor alpha) induces transcription of Cyp4f15 [ExTRI, NTNU.Curated; PMID 10860554]
Rara (Retinoic acid receptor alpha) represses transcription of Cyp4f15 [ExTRI, NTNU.Curated; PMID 11162441]
Binding partners, no direction known: Abl1 [DOMINO, SPIKE; PMID 17474147]; Fyn [DOMINO, SPIKE; PMID 17474147]; Nck1 [DOMINO, SPIKE; PMID 17474147]; Src [DOMINO, SPIKE; PMID 17474147]